Organism: Dioscorea dumetorum
Source: MapMan bin assignment (PLAZA 5.0)

LysM receptor kinase (1):
DDU775G0350

Factor (4):
DDU119G0005, DDU693G0063, DDU509G0021, DDU122G0011

Infection-specific kinase (5):
DDU049G0012, DDU571G0010, DDU779G0013, DDU506G0130, DDU473G0109

LysM receptor kinase (4):
DDU801G0083, DDU783G0007, DDU864G0008, DDU273G0245

Calcium cation channel (4):
DDU879G0043 DDU848G0001 DDU274G0531 DDU879G0320

CCaMK-IPD3 kinase complex (3):
DDU002G0320, DDU036G0013, DDU059G0421

NSP1-NSP2 nodulation initiation complex (6):
DDU020G0004, DDU272G0441, DDU331G0008, DDU049G0025, DDU013G0002, DDU486G0088

Transcription factor (6):
DDU389G0014 DDU405G0014 DDU509G0040 DDU637G0041 DDU693G0435 DDU801G0274

Transcription factor (5):
DDU314G0462, DDU378G0004, DDU407G0719, DDU465G0013, DDU556G1160

Ubiquitin E3 ligase (3):
DDU273G0395, DDU512G0137, DDU556G1101

MapMan bin: External stimuli response > symbiont > symbiosis signalling pathway
Identifier: 26.10.1
Parent bin: External stimuli response > symbiont
Child terms with annotated genes: External stimuli response > symbiont > symbiosis signalling pathway > LysM receptor kinase (NFR1/LYK3) (1); External stimuli response > symbiont > symbiosis signalling pathway > symbiosis factor (VAPYRIN) (4); External stimuli response > symbiont > symbiosis signalling pathway > infection-specific kinase (RINRK) (5); External stimuli response > symbiont > symbiosis signalling pathway > LysM receptor kinase (NFR5/NFP) (4); External stimuli response > symbiont > symbiosis signalling pathway > calcium cation channel (DMI1/Pollux/Castor) (4); External stimuli response > symbiont > symbiosis signalling pathway > CCaMK-IPD3 kinase complex (3); External stimuli response > symbiont > symbiosis signalling pathway > NSP1-NSP2 nodulation initiation complex (6); External stimuli response > symbiont > symbiosis signalling pathway > transcription factor (ERN1) (6); External stimuli response > symbiont > symbiosis signalling pathway > transcription factor (NIN) (5); External stimuli response > symbiont > symbiosis signalling pathway > ubiquitin E3 ligase (CERBERUS/LIN) (3)
